Organism: Actinomyces radicidentis. Proteins placed by automatic annotation (unreviewed entries).

Member: apolipoprotein N-acyltransferase (EC 2.3.1.269). Genes: lnt (AXF14_10710, A0A0X8JGU2)
  N-terminal S-1,2-diacyl-sn-glyceryl-L-cysteinyl-[lipoprotein] + a glycerophospholipid = N-acyl-S-1,2-diacyl-sn-glyceryl-L-cysteinyl-[lipoprotein] + a 2-acyl-sn-glycero-3-phospholipid + H(+) [RHEA:48228]

Pathway: lipoprotein biosynthesis (N-acyl transfer) (protein modification) in Actinomyces radicidentis.
